Organism: Methylophilus medardicus. Proteins placed by automatic annotation (unreviewed entries).

Member: cysteine desulfurase (EC 2.8.1.7). Genes: iscS (FIU01_07645, A0A5B8CSX6)
  (sulfur carrier)-H + L-cysteine = (sulfur carrier)-SH + L-alanine [RHEA:43892]

Pathway: iron-sulfur cluster biosynthesis (cofactor biosynthesis) in Methylophilus medardicus.
